# Vesicle trafficking > post-Golgi trafficking > vesicle tethering > TRAPP-II complex-specific components

Organism: Lactuca sativa
Source: MapMan bin assignment (PLAZA 5.0)

Vesicle trafficking > post-Golgi trafficking > vesicle tethering > TRAPP-II complex-specific components > component TRS120/VAN4 (2):
- Lsat_1_v5_gn_1_43861
- Lsat_1_v5_gn_6_115440

Vesicle trafficking > post-Golgi trafficking > vesicle tethering > TRAPP-II complex-specific components > component TRS130/CLUB (2):
Lsat_1_v5_gn_7_105721 Lsat_1_v5_gn_9_95861

Vesicle trafficking > post-Golgi trafficking > vesicle tethering > TRAPP-II complex-specific components > component TRAPPC2L (1):
Lsat_1_v5_gn_8_123161

Vesicle trafficking > post-Golgi trafficking > vesicle tethering > TRAPP-II complex-specific components > component TRAPPC13 (2):
Lsat_1_v5_gn_1_127821 Lsat_1_v5_gn_7_19001

Vesicle trafficking > post-Golgi trafficking > vesicle tethering > TRAPP-II complex-specific components > plant-specific component TRIPP (2):
- Lsat_1_v5_gn_4_9281
- Lsat_1_v5_gn_8_54080

Identifier: 22.3.4.6
Parent bin: Vesicle trafficking > post-Golgi trafficking > vesicle tethering
Child terms with annotated genes: Vesicle trafficking > post-Golgi trafficking > vesicle tethering > TRAPP-II complex-specific components > component TRS120/VAN4 (2); Vesicle trafficking > post-Golgi trafficking > vesicle tethering > TRAPP-II complex-specific components > component TRS130/CLUB (2); Vesicle trafficking > post-Golgi trafficking > vesicle tethering > TRAPP-II complex-specific components > component TRAPPC2L (1); Vesicle trafficking > post-Golgi trafficking > vesicle tethering > TRAPP-II complex-specific components > component TRAPPC13 (2); Vesicle trafficking > post-Golgi trafficking > vesicle tethering > TRAPP-II complex-specific components > plant-specific component TRIPP (2)
